CMP-3-deoxy-D-manno-octulosonate biosynthesis in Paramagnetospirillum marisnigri

Class: Nucleotide-sugar biosynthesis. Proteins placed by automatic annotation (unreviewed entries).

Sub-pathway: CMP-3-deoxy-D-manno-octulosonate from 3-deoxy-D-manno-octulosonate and CTP
Step 1 of 1: 3-deoxy-manno-octulosonate cytidylyltransferase (EC 2.7.7.38). Genes: kdsB (A6A04_03265, A0A178MKD9)
  3-deoxy-alpha-D-manno-oct-2-ulosonate + CTP = CMP-3-deoxy-beta-D-manno-octulosonate + diphosphate [RHEA:23448]
